Organism: Schrenkiella parvula
Source: MapMan bin assignment (PLAZA 5.0)

Genes assigned to this bin (3):
- Sp7g30430
- Sp5g08770
- Sp7g22720

MapMan bin: Protein modification > phosphorylation > CMGC protein kinase superfamily > protein kinase (CLK/LAMMER)
Identifier: 18.4.3.2
Parent bin: Protein modification > phosphorylation > CMGC protein kinase superfamily
